Malonyl-CoA biosynthesis in Neoasaia chiangmaiensis

Class: Lipid metabolism. Proteins placed by automatic annotation (unreviewed entries).

Sub-pathway: malonyl-CoA from acetyl-CoA
Step 1 of 1: biotin carboxylase (EC 6.3.4.14). Genes: A0U93_14690 (A0A1U9KT01)
  N(6)-biotinyl-L-lysyl-[protein] + hydrogencarbonate + ATP = N(6)-carboxybiotinyl-L-lysyl-[protein] + ADP + phosphate + H(+) [RHEA:13501]
Step 1 of 1: acetyl-CoA carboxytransferase (EC 2.1.3.15). Genes: accD (A0U93_08650, A0A1U9KQ79), accA (A0U93_10720, A0A1U9KRA6)
  N(6)-carboxybiotinyl-L-lysyl-[protein] + acetyl-CoA = N(6)-biotinyl-L-lysyl-[protein] + malonyl-CoA [RHEA:54728]
